# Oropetium_20150105_07393 targets

Organism: Oropetium thomaeum
Source: PlantRegMap
Method: promoter motif matches that lie in conserved elements or pass the FunTFBS conservation filter

Targets with a functional binding site (FunTFBS) (17):
Oropetium_20150105_23490, Oropetium_20150105_16722, Oropetium_20150105_08546, Oropetium_20150105_06944, Oropetium_20150105_00414, Oropetium_20150105_14321, Oropetium_20150105_02311, Oropetium_20150105_10758, Oropetium_20150105_14320, Oropetium_20150105_20473, Oropetium_20150105_20568, Oropetium_20150105_18744, Oropetium_20150105_24230, Oropetium_20150105_23121, Oropetium_20150105_18661, Oropetium_20150105_22677, Oropetium_20150105_28168

Targets with a motif in a conserved element (56):
Oropetium_20150105_02888, Oropetium_20150105_17123, Oropetium_20150105_02804, Oropetium_20150105_06567, Oropetium_20150105_22608, Oropetium_20150105_00318, Oropetium_20150105_26870, Oropetium_20150105_01086, Oropetium_20150105_09379, Oropetium_20150105_07936, Oropetium_20150105_05906, Oropetium_20150105_03184, Oropetium_20150105_04281, Oropetium_20150105_08834, Oropetium_20150105_09091, Oropetium_20150105_08827, Oropetium_20150105_27414, Oropetium_20150105_23149, Oropetium_20150105_25313, Oropetium_20150105_07671, Oropetium_20150105_03154, Oropetium_20150105_25134, Oropetium_20150105_05113, Oropetium_20150105_23128, Oropetium_20150105_00056,
Oropetium_20150105_14335, Oropetium_20150105_19940, Oropetium_20150105_25194, Oropetium_20150105_07378, Oropetium_20150105_04285, Oropetium_20150105_18908, Oropetium_20150105_19124, Oropetium_20150105_05643, Oropetium_20150105_22671, Oropetium_20150105_07937, Oropetium_20150105_06497, Oropetium_20150105_01517, Oropetium_20150105_13767, Oropetium_20150105_26169, Oropetium_20150105_11157, Oropetium_20150105_15814, Oropetium_20150105_07501, Oropetium_20150105_12539, Oropetium_20150105_00984, Oropetium_20150105_26766, Oropetium_20150105_19259, Oropetium_20150105_18816, Oropetium_20150105_16311, Oropetium_20150105_19939, Oropetium_20150105_07291,
Oropetium_20150105_19062, Oropetium_20150105_22680, Oropetium_20150105_12795, Oropetium_20150105_28058, Oropetium_20150105_06745, Oropetium_20150105_15645
